# Flavin Biosynthesis (SMP0465311)

Organism: Neisseria cinerea ATCC 14685
Category: Metabolite Pathway / Metabolic
Propagated by homology from SMP0001985

## Description
The process of flavin biosynthesis starts with GTP being metabolized by interacting with 3 molecules of water through a GTP cyclohydrolase resulting in a release of formic acid, a pyrophosphate, two hydrog ions and 2,5-diamino-6-(5-phospho-D-ribosylamino)pyrimidin-4(3H)-one or 2,5-Diamino-6-hydroxy-4-(5-phosphoribosylamino)pyrimidine. Either of these compounds interacts with a water molecule and a hydrogen ion through a fused diaminohydroxyphosphoribosylaminopyrimidine deaminase / 5-amino-6-(5-phosphoribosylamino)uracil reductase resulting in an ammonium and 5-amino-6-(5-phospho-D-ribosylamino)uracil. This compound then interacts with a hydrogen ion through a NADPH dependent fused diaminohydroxyphosphoribosylaminopyrimidine deaminase / 5-amino-6-(5-phosphoribosylamino)uracil reductase resulting in the release of a NADP and a 5-amino-6-(5-phospho-D-ribitylamino)uracil. This compound then interacts with a water molecule through a 5-amino-6-(5-phospho-D-ribitylamino)uracil phosphatase resulting in a release of a phosphate, and a 5-amino-6-(D-ribitylamino)uracil. D-ribulose 5-phosphate interacts with a3,4-dihydroxy-2-butanone 4-phosphate synthase resulting in the release of formic acid, a hydrogen ion and 1-deoxy-L-glycero-tetrulose 4-phosphate. A 5-amino-6-(D-ribitylamino)uracil and 1-deoxy-L-glycero-tetrulose 4-phosphate interact through a 6,7-dimethyl-8-ribityllumazine synthase resulting in the release of 2 water molecules, a phosphate, a hydrogen ion and a 6,7-dimethyl-8-(1-D-ribityl)lumazine. The latter compound then interacts with a hydrogen ion through a riboflavin synthase resulting in the release of a riboflavin and a 5-amino-6-(d-ribitylamino)uracil. The riboflavin is then phosphorylated through an ATP dependent riboflavin kinase resulting in the release of a ADP, a hydrogen ion and a FLAVIN MONONUCLEOTIDE. The flavin mononucleotide interad with a hydrogen ion and an ATP through the riboflavin kinase resulting in the release of a pyrophosphate and Flavin Adenine dinucleotide. This compound is then exported into the periplasm through a FMN/FAD exporter.

## Proteins
Transporter; Histidine kinase; Riboflavin biosynthesis protein ribD; riboflavin synthase; 3,4-dihydroxy-2-butanone 4-phosphate synthase; Oxidoreductase; Glutamate--tRNA ligase

## Genes in the diagram
NEICINOT_04696, NEICINOT_04920, ribD, NEICINOT_04802, ribE, ribF, ribB

## Compounds and other labels in the diagram
1-Deoxy-L-glycero-tetrulose 4-phosphate; 2,5-Diamino-6-(5'-phosphoribosylamino)-4-pyrimidineone; 2,5-Diamino-6-hydroxy-4-(5-phosphoribosylamino)pyrimidine; 3,4-Dihydroxy-2-butanone-4-P; 4Fe-4S; 5-Amino-6-(5'-phosphoribitylamino)uracil; 5-Amino-6-(5'-phosphoribosylamino)uracil; 5-Amino-6-ribitylamino uracil; 6,7-Dimethyl-8-(1-D-ribityl)lumazine; Adenosine diphosphate; Adenosine triphosphate; Ammonium; D-Ribulose 5-phosphate; FAD; Flavin Mononucleotide; Formic acid; Guanosine triphosphate; Hydrogen Ion; Magnesium; NADP; NADPH; Phosphate; Protein; Pyrophosphate; Riboflavin; Riboflavin reduced; Siroheme; Water

## Reactions among these elements
1. D-Ribulose 5-phosphate => Formic acid + Hydrogen Ion + 1-Deoxy-L-glycero-tetrulose 4-phosphate; enzyme: 3,4-dihydroxy-2-butanone 4-phosphate synthase
2. 6,7-Dimethyl-8-(1-D-ribityl)lumazine + Hydrogen Ion => Riboflavin + 5-Amino-6-ribitylamino uracil; enzyme: riboflavin synthase
3. 5-Amino-6-ribitylamino uracil + 3,4-Dihydroxy-2-butanone-4-P => 6,7-Dimethyl-8-(1-D-ribityl)lumazine + 2 Water + Phosphate; enzyme: riboflavin synthase